Organism: Schrenkiella parvula
Source: MapMan bin assignment (PLAZA 5.0)

Genes assigned to this bin (1):
- Sp6g12440

MapMan bin: Cell cycle organisation > organellar DNA replication > genome stability maintenance > RecA-activity effector (RadA)
Identifier: 13.5.8.4
Parent bin: Cell cycle organisation > organellar DNA replication > genome stability maintenance
